EMBL GEMs Bacillus acidicola FJAT 2406: Pentose phosphate pathway
Organism: Bacillus acidicola FJAT 2406
10 reactions and 10 genes.
The model file names no subsystems; reactions are grouped by the subsystem or pathway that their identifiers have in BiGG, VMH, KEGG or MetaCyc, so a group may be only a fragment of its pathway.

reaction | equation | compartment | EC | gene rule | PMID
2-dehydro-3-deoxy-phosphogluconate aldolase | 2-Dehydro-3-deoxy-D-gluconate 6-phosphate -> Glyceraldehyde 3-phosphate + Pyruvate | cytosol | 4.1.2.55 | WP_066266604.1 | -
Transaldolase | Glyceraldehyde 3-phosphate + Sedoheptulose 7-phosphate <-> D-Erythrose 4-phosphate + D-Fructose 6-phosphate | cytosol | 2.2.1.2 | WP_066269894.1 | -
Transketolase | D-Erythrose 4-phosphate + D-Xylulose 5-phosphate <-> D-Fructose 6-phosphate + Glyceraldehyde 3-phosphate | cytosol | 2.2.1.1 | WP_066264422.1 or WP_066269891.1 | -
Transketolase | Alpha-D-Ribose 5-phosphate + D-Xylulose 5-phosphate <-> Glyceraldehyde 3-phosphate + Sedoheptulose 7-phosphate | cytosol | 2.2.1.1 | WP_066264422.1 or WP_066269891.1 | -
Glucose 6-phosphate dehydrogenase | D-Glucose 6-phosphate + NADP+ <-> 6-phospho-D-glucono-1,5-lactone + H+ + NADPH | cytosol | 1.1.1.49 | WP_066270157.1 | -
6-phosphogluconolactonase | 6-phospho-D-glucono-1,5-lactone + H2O -> 6-Phospho-D-gluconate + H+ | cytosol | 3.1.1.31 | WP_066266333.1 | -
Phosphogluconate dehydrogenase | 6-Phospho-D-gluconate + NADP+ -> CO2 + NADPH + D-Ribulose 5-phosphate | cytosol | 1.1.1.44 | WP_066269893.1 | -
Ribulose 5-phosphate 3-epimerase | D-Ribulose 5-phosphate <-> D-Xylulose 5-phosphate | cytosol | 5.1.3.1 | WP_066264752.1 | -
Ribose-5-phosphate isomerase | Alpha-D-Ribose 5-phosphate <-> D-Ribulose 5-phosphate | cytosol | 5.3.1.6 | WP_066270785.1 | -
Glucose 6 phosphate isomerase | D-Glucose 6-phosphate <-> Beta D glucose 6 phosphate | cytosol | 5.3.1.9 | WP_066269895.1 | -

Genes: WP_066266604.1, WP_066270157.1, WP_066269895.1, WP_066269893.1, WP_066266333.1, WP_066264752.1, WP_066270785.1, WP_066269894.1, WP_066264422.1, WP_066269891.1